MapMan bin: Protein modification > cysteine disulfide formation > endoplasmic reticulum > protein disulfide isomerase (PDI-B)
Species: Phyllostachys edulis
Database: MapMan bin assignment (PLAZA 5.0)
Identifier: 18.12.1.3
Parent bin: Protein modification > cysteine disulfide formation > endoplasmic reticulum

Genes assigned to this bin (3):
- PH02Gene31029
- PH02Gene27966
- PH02Gene05232
